Pathway: Methane metabolism - Eubacterium sulci
KEGG pathway euu00680
Organism: Eubacterium sulci (Prokaryotes > Bacteria > Clostridia > unclassified Anaerovoracaceae)
Genes are placed on KEGG's reference pathway by orthology. The organism may not use every step.
Class: Metabolism > Energy metabolism

Serine biosynthesis, glycerate-3P => serine (module M00020, complete in this genome):
1. 3-Phospho-D-glycerate => 3-Phosphonooxypyruvate. 3-Phospho-D-glycerate + NAD+ <=> 3-Phosphonooxypyruvate + NADH + H+ (R01513, EC 1.1.1.95). Catalysed by D-3-phosphoglycerate dehydrogenase / 2-oxoglutarate reductase: ADJ67_02325.
2. 3-Phosphonooxypyruvate => O-Phospho-L-serine. O-Phospho-L-serine + 2-Oxoglutarate <=> 3-Phosphonooxypyruvate + L-Glutamate (R04173, EC 2.6.1.52). Catalysed by phosphoserine aminotransferase: ADJ67_02330.
3. O-Phospho-L-serine => L-Serine. O-Phospho-L-serine + H2O <=> L-Serine + Orthophosphate (R00582, EC 3.1.3.3). Catalysed by phosphoserine / homoserine phosphotransferase: ADJ67_06490.

Formaldehyde assimilation, ribulose monophosphate pathway (module M00345, partly present):
1. D-Ribulose 5-phosphate + Formaldehyde => D-arabino-Hex-3-ulose 6-phosphate. Reaction R05338. No gene is listed for this step.
2. D-arabino-Hex-3-ulose 6-phosphate => D-Fructose 6-phosphate. Reaction R05339. No gene is listed for this step.
3. D-Fructose 6-phosphate => D-Fructose 1,6-bisphosphate. ATP + D-Fructose 6-phosphate <=> ADP + D-Fructose 1,6-bisphosphate (R00756, EC 2.7.1.11). Catalysed by 6-phosphofructokinase 1: ADJ67_02830.
4. D-Fructose 1,6-bisphosphate <=> D-Glyceraldehyde 3-phosphate. D-Fructose 1,6-bisphosphate <=> Glycerone phosphate + D-Glyceraldehyde 3-phosphate (R01068, EC 4.1.2.13). Catalysed by fructose-bisphosphate aldolase, class II: ADJ67_01110.

Further reactions:
Glycine => L-Serine. 5,10-Methylenetetrahydrofolate + Glycine + H2O <=> Tetrahydrofolate + L-Serine (R00945, EC 2.1.2.1). Catalysed by glycine hydroxymethyltransferase: glyA (ADJ67_03990).
2-Phospho-D-glycerate <=> Phosphoenolpyruvate. 2-Phospho-D-glycerate <=> Phosphoenolpyruvate + H2O (R00658, EC 4.2.1.11). Catalysed by enolase 1/2/3: eno (ADJ67_01235).
Acetate <=> Acetyl phosphate. ATP + Acetate <=> ADP + Acetyl phosphate (R00315, EC 2.7.2.1). Catalysed by acetate kinase: ADJ67_04600.
Acetyl phosphate <=> Acetyl-CoA. Acetyl-CoA + Orthophosphate <=> CoA + Acetyl phosphate (R00230, EC 2.3.1.8). Catalysed by phosphate acetyltransferase: ADJ67_00160.
D-Fructose 1,6-bisphosphate => D-Fructose 6-phosphate. D-Fructose 1,6-bisphosphate + H2O <=> D-Fructose 6-phosphate + Orthophosphate (R00762, EC 3.1.3.11). Catalysed by fructose-1,6-bisphosphatase III: ADJ67_07320.
L-Serine => 5,10-Methylenetetrahydromethanopterin. L-Serine + 5,6,7,8-Tetrahydromethanopterin <=> 5,10-Methylenetetrahydromethanopterin + Glycine + H2O (R09099, EC 2.1.2.1). Catalysed by glycine hydroxymethyltransferase: glyA.
2-Phospho-D-glycerate <=> 3-Phospho-D-glycerate (R01518, EC 5.4.2.12). Catalysed by 2,3-bisphosphoglycerate-independent phosphoglycerate mutase: ADJ67_01750; 2,3-bisphosphoglycerate-independent phosphoglycerate mutase: ADJ67_02335.
Formate => CO2. Formate + NAD+ <=> H+ + CO2 + NADH (R00519, EC 1.17.1.9). Catalysed by formate dehydrogenase major subunit: ADJ67_05105.

Modules complete in this genome:
Serine biosynthesis, glycerate-3P => serine (M00020)
